L-tryptophan biosynthesis in Lachancea thermotolerans CBS 6340

Class: Amino-acid biosynthesis. Proteins placed by automatic annotation (unreviewed entries).

Sub-pathway: L-tryptophan from chorismate
Step 3 of 5: phosphoribosylanthranilate isomerase (EC 5.3.1.24). Genes: KLTH0G16280g (C5DNE4)
  N-(5-phospho-beta-D-ribosyl)anthranilate = 1-(2-carboxyphenylamino)-1-deoxy-D-ribulose 5-phosphate [RHEA:21540]
Step 4 of 5: indole-3-glycerol-phosphate synthase (EC 4.1.1.48); anthranilate synthase (EC 4.1.3.27). Genes: KLTH0B00968g (C5DC85)
  1-(2-carboxyphenylamino)-1-deoxy-D-ribulose 5-phosphate + H(+) = (1S,2R)-1-C-(indol-3-yl)glycerol 3-phosphate + CO2 + H2O [RHEA:23476]
  chorismate + L-glutamine = anthranilate + pyruvate + L-glutamate + H(+) [RHEA:21732]
Step 5 of 5: tryptophan synthase (EC 4.2.1.20). Genes: KLTH0E07348g (C5DHV1)
  (1S,2R)-1-C-(indol-3-yl)glycerol 3-phosphate + L-serine = D-glyceraldehyde 3-phosphate + L-tryptophan + H2O [RHEA:10532]

Not placed at a step:
Other members. Genes: KLTH0C07084g (C5DE84)
